Isopentenyl diphosphate biosynthesis via mevalonate pathway in Emberiza fucata

Class: Isoprenoid biosynthesis. Proteins placed by automatic annotation (unreviewed entries).

Other members. Genes: Mvk (EMBFUC_R01866, A0A7K4VHM1), Pmvk (EMBFUC_R06748, A0A7K4VUL9)
